Organism: Ruegeria marina. Proteins placed by automatic annotation (unreviewed entries).

Sub-pathway: sulfite from sulfate
Step 1 of 3: sulfate adenylyltransferase (EC 2.7.7.4); adenylyl-sulfate kinase (EC 2.7.1.25). Genes: cysC (SAMN04488239_101470, A0A1G6JYT2), cysC (SAMN04488239_10533, A0A1G6RQ05)
  sulfate + ATP + H(+) = adenosine 5'-phosphosulfate + diphosphate [RHEA:18133]
  adenosine 5'-phosphosulfate + ATP = 3'-phosphoadenylyl sulfate + ADP + H(+) [RHEA:24152]

Pathway: hydrogen sulfide biosynthesis (sulfur metabolism) in Ruegeria marina.
